Multi-process regulation > circadian clock system > circadian clock regulator (FIO1)
Tripterygium wilfordii, MapMan bin assignment (PLAZA 5.0)

Identifier: 27.1.8
Parent bin: Multi-process regulation > circadian clock system

Genes assigned to this bin (1):
- TWI53G1223
